Organism: Microbacterium thalassium. Proteins placed by automatic annotation (unreviewed entries).

Member: 3-hydroxyisobutyrate dehydrogenase (EC 1.1.1.31). Genes: HD594_001111 (A0A7X0KU70)
  3-hydroxy-2-methylpropanoate + NAD(+) = 2-methyl-3-oxopropanoate + NADH + H(+) [RHEA:17681]

Pathway: L-valine degradation (amino-acid degradation) in Microbacterium thalassium.
